Organism: Cuniculiplasma divulgatum PM4 JCM 30641, genome GCF_900090055.1 (Thermoplasmatota); 8 of 14 orthologous groups of one pathway present.

- GlnS, Glutamyl-tRNA synthetase (COG0008; EC 6.1.1.17): CPM_RS05210 (WP_077076308.1, 551 aa)
- HemA, Glutamyl-tRNA reductase (COG0373; EC 1.2.1.70): CPM_RS03580 (WP_171970430.1, 421 aa)
- HemL, Glutamate-1-semialdehyde aminotransferase (COG0001; EC 5.4.3.8): CPM_RS07195 (WP_077076520.1, 433 aa)
- HemB, Delta-aminolevulinic acid dehydratase (porphobilinogen synthase) (COG0113; EC 4.2.1.24): CPM_RS01910 (WP_021789104.1, 322 aa)
- HemC, Porphobilinogen deaminase (COG0181; EC 2.5.1.61): CPM_RS07200 (WP_077076521.1, 281 aa)
- HemD, Uroporphyrinogen-III synthase (COG1587; EC 4.2.1.75): CPM_RS07205 (WP_021790110.1, 224 aa)
- HemE, Uroporphyrinogen-III decarboxylase (COG0407; EC 4.1.1.37): CPM_RS03960 (WP_077076155.1, 328 aa)
- HemH, Protoheme ferro-lyase (ferrochelatase) (COG0276; EC 4.99.1.1): CPM_RS03955 (WP_021788635.1, 293 aa)
Not found in this genome: HemF (COG0408), HemN (COG0635), FldA (COG0716), HemY (COG1232), HemJ (COG1981), CysG2 (COG1648)

Pathway or system: Heme biosynthesis.
